MapMan bin: Cytoskeleton organisation > microfilament network > actin organisation > regulator protein (WALLIN)
Species: Sorghum bicolor
Database: MapMan bin assignment (PLAZA 5.0)
Identifier: 20.2.3.3
Parent bin: Cytoskeleton organisation > microfilament network > actin organisation

Genes assigned to this bin (2):
- LOC8054102 (uncharacterized LOC8054102)
- LOC8056277 (uncharacterized LOC8056277)
